Lipoprotein biosynthesis (diacylglyceryl transfer) in Streptomyces arboris

Class: Protein modification. Proteins placed by automatic annotation (unreviewed entries).

Member: phosphatidylglycerol--prolipoprotein diacylglyceryl transferase (EC 2.5.1.145). Genes: lgt (F5983_11240, A0A5N5EMK6)
  L-cysteinyl-[prolipoprotein] + a 1,2-diacyl-sn-glycero-3-phospho-(1'-sn-glycerol) = an S-1,2-diacyl-sn-glyceryl-L-cysteinyl-[prolipoprotein] + sn-glycerol 1-phosphate + H(+) [RHEA:56712]
